Organism: Phyllostachys edulis
Source: MapMan bin assignment (PLAZA 5.0)

Genes assigned to this bin (12):
PH02Gene10266, PH02Gene01208, PH02Gene45908, PH02Gene32309, PH02Gene43415, PH02Gene10466, PH02Gene37710, PH02Gene29812, PH02Gene20303, PH02Gene29813, PH02Gene11880, PH02Gene29063

MapMan bin: Solute transport > carrier-mediated transport > APC superfamily > metal cation transporter (NRAMP)
Identifier: 24.2.3.10
Parent bin: Solute transport > carrier-mediated transport > APC superfamily
